Biosynthesis of various plant secondary metabolites - Meiothermus ruber DSM 1279
KEGG pathway mrb00999
Organism: Meiothermus ruber DSM 1279 (Prokaryotes > Bacteria > Deinococcota > Meiothermus)
Genes are placed on KEGG's reference pathway by orthology. The organism may not use every step.
Class: Metabolism > Biosynthesis of other secondary metabolites

[Reactions]
  L-Methionine => S-Adenosyl-L-methionine. Orthophosphate + Diphosphate + S-Adenosyl-L-methionine <=> ATP + L-Methionine + H2O (R00177, EC 2.5.1.6). Catalysed by S-adenosylmethionine synthetase: Mrub_2642.
  cis-beta-D-Glucosyl-2-hydroxycinnamate => cis-2-Hydroxycinnamate. cis-beta-D-Glucosyl-2-hydroxycinnamate + H2O <=> cis-2-Hydroxycinnamate + D-Glucose (R04998, EC 3.2.1.21). Catalysed by beta-glucosidase: Mrub_1082, Mrub_0288.
